Fatty acid biosynthesis in Roseinatronobacter ekhonensis

Class: Lipid metabolism. Proteins placed by automatic annotation (unreviewed entries).

Member: enoyl-[acyl-carrier-protein] reductase (NADH) (EC 1.3.1.9). Genes: fabI_2 (ROE7235_00855, A0A3B0M6R9), fabI_1 (ROE7235_00006, A0A3B0M962), fabI_3 (ROE7235_01192, A0A3B0MU69)
  a 2,3-saturated acyl-[ACP] + NAD(+) = a (2E)-enoyl-[ACP] + NADH + H(+) [RHEA:10240]
Member: beta-ketoacyl-[acyl-carrier-protein] synthase III (EC 2.3.1.180). Genes: fabH (ROE7235_02266, A0A3B0M993)
  malonyl-[ACP] + acetyl-CoA + H(+) = 3-oxobutanoyl-[ACP] + CO2 + CoA [RHEA:12080]
Member: 3-hydroxyacyl-[acyl-carrier-protein] dehydratase (EC 4.2.1.59). Genes: fabA (ROE7235_00009, A0A3B0M292)
  a (3R)-hydroxyacyl-[ACP] = a (2E)-enoyl-[ACP] + H2O [RHEA:13097]
Member: 3-oxoacyl-[acyl-carrier-protein] reductase (EC 1.1.1.100). Genes: fabG_6 (ROE7235_02887, A0A3B0MTY7)
  a (3R)-hydroxyacyl-[ACP] + NADP(+) = a 3-oxoacyl-[ACP] + NADPH + H(+) [RHEA:17397]
Member: beta-ketoacyl-[acyl-carrier-protein] synthase I (EC 2.3.1.41); beta-ketoacyl-[acyl-carrier-protein] synthase II (EC 2.3.1.179). Genes: fabF_1 (ROE7235_01122, A0A3B0M5N1)
  a fatty acyl-[ACP] + malonyl-[ACP] + H(+) = a 3-oxoacyl-[ACP] + holo-[ACP] + CO2 [RHEA:22836]
  (9Z)-hexadecenoyl-[ACP] + malonyl-[ACP] + H(+) = 3-oxo-(11Z)-octadecenoyl-[ACP] + holo-[ACP] + CO2 [RHEA:55040]
Other members. Genes: acpP_2 (ROE7235_02886, A0A3B0MHW5), accB (ROE7235_01971, A0A3B0MWM9)
